Organism: Physcomitrium patens
Source: MapMan bin assignment (PLAZA 5.0)

Genes assigned to this bin (2):
- LOC112294758 (uncharacterized LOC112294758)
- LOC112291742 (uncharacterized LOC112291742)

MapMan bin: RNA processing > pre-mRNA splicing > U2-type-intron-specific major spliceosome > U2 small nuclear ribonucleoprotein particle (snRNP) > splicing factor 3B complex > component SF3B2
Identifier: 16.2.1.2.4.2
Parent bin: RNA processing > pre-mRNA splicing > U2-type-intron-specific major spliceosome > U2 small nuclear ribonucleoprotein particle (snRNP) > splicing factor 3B complex
